# Predicted complex GPR88-IL17RB-RNFT1
Organism: Homo sapiens
Complex Portal accession: CPX-11221

Components:
RNFT1 (E3 ubiquitin-protein ligase RNFT1, UniProt Q5M7Z0)
GPR88 (G protein-coupled receptor 88, UniProt Q9GZN0)
IL17RB (Interleukin-17 receptor B, UniProt Q9NRM6)

hu.MAP: huMAP3_01268.1
Evidence: machine learning method evidence used in automatic assertion (ECO:0008004)